Pathway: Teichoic acid biosynthesis - Thermus antranikianii
KEGG pathway tant00552
Organism: Thermus antranikianii (Prokaryotes > Bacteria > Deinococcota > Thermus)
The steps and any description are KEGG's general ones. This genome's genes are matched to them by orthology.
Class: Metabolism > Glycan biosynthesis and metabolism

Teichoic acids (TAs) are a class of cell surface glycopolymers found in the cell wall of Gram-positive bacteria. They are anionic polymers consisting of glycerol phosphate (GroP) or ribitol phosphate (RboP) repeat units linked by phosphodiester bonds. There are two types of teichoic acids: wall teichoic acid (WTA), which is attached to peptidoglycan by a disaccharide linkage unit, and lipoteichoic acid (LTA), which is attached to the plasma membrane by the Glc-DAG anchor. The repat units of both WTA and LTA may further be modified by glycosyl residues and/or D-alanine esters, generating structural variations.

Reactions:
* di-trans,poly-cis-Undecaprenyl diphosphate => di-trans,poly-cis-Undecaprenyl phosphate. di-trans,poly-cis-Undecaprenyl diphosphate + H2O <=> di-trans,poly-cis-Undecaprenyl phosphate + Orthophosphate (R05627, EC 3.6.1.27). Catalysed by undecaprenyl-diphosphatase: KNN15_05900.
* UDP-N-acetyl-D-glucosamine + di-trans,poly-cis-Undecaprenyl phosphate => N-Acetyl-alpha-D-glucosaminyl-diphospho-ditrans,octacis-undecaprenol. UDP-N-acetyl-D-glucosamine + di-trans,poly-cis-Undecaprenyl phosphate <=> N-Acetyl-alpha-D-glucosaminyl-diphospho-ditrans,octacis-undecaprenol + UMP (R12859, EC 2.7.8.33). Catalysed by UDP-GlcNAc:undecaprenyl-phosphate/decaprenyl-phosphate GlcNAc-1-phosphate transferase: KNN15_07265.
* N-Acetyl-alpha-D-glucosaminyl-diphospho-ditrans,octacis-undecaprenol + UDP-N-acetyl-D-mannosamine => N-Acetyl-beta-D-mannosaminyl-(1->4)-N-acetyl-alpha-D-glucosaminyl-diphospho-ditrans,octacis-undecaprenol. UDP-N-acetyl-D-mannosamine + N-Acetyl-alpha-D-glucosaminyl-diphospho-ditrans,octacis-undecaprenol <=> N-Acetyl-beta-D-mannosaminyl-(1->4)-N-acetyl-alpha-D-glucosaminyl-diphospho-ditrans,octacis-undecaprenol + UDP (R06129, EC 2.4.1.187). Catalysed by N-acetylglucosaminyldiphosphoundecaprenol N-acetyl-beta-D-mannosaminyltransferase: KNN15_05695, KNN15_07660.
* UDP-D-glucose + 1,2-Diacyl-sn-glycerol => alpha-Glc-DAG. UDP-D-glucose + 1,2-Diacyl-sn-glycerol <=> UDP + alpha-Glc-DAG (R12902, EC 2.4.1.337). Catalysed by 1,2-diacylglycerol 3-alpha-glucosyltransferase: KNN15_11385.

Other genes on the map:
* KNN15_09265: LCP family protein [K01005; EC 2.7.8.-]
